Organism: Mobiluncus mulieris ATCC 35239. Proteins placed by automatic annotation (unreviewed entries).

Other members. Genes: mtnN (HMPREF0580_0217, E0QMV3)

Pathway: L-methionine biosynthesis via salvage pathway (amino-acid biosynthesis) in Mobiluncus mulieris ATCC 35239.
